Organism: Eragrostis curvula
Source: MapMan bin assignment (PLAZA 5.0)

Genes assigned to this bin (1):
- EJB05_24066

MapMan bin: Cell cycle organisation > mitosis and meiosis > chromosome segregation > kinetochore proteins > center kinetochore protein (Mis12)
Identifier: 13.3.2.3.3
Parent bin: Cell cycle organisation > mitosis and meiosis > chromosome segregation > kinetochore proteins
